O-Antigen repeat unit biosynthesis - Georgenia wutianyii
KEGG pathway gez00542
Organism: Georgenia wutianyii (Prokaryotes > Bacteria > Actinomycetota > Georgenia)
Derived from the reference map by orthology, which does not show that the pathway is active here.
Only part of this genome's gene assignments is listed here.
Class: Metabolism > Glycan biosynthesis and metabolism

[Genes]
* FE251_12215: undecaprenyl\/decaprenyl-phosphate alpha-N-acetylglucosaminyl 1-phosphate transferase [K02851; EC 2.7.8.33, 2.7.8.35]
